Amino acids and related molecules in Kosmotoga arenicorallina S304
Subsystem of EMBL GEMs Kosmotoga arenicorallina S304, a genome-scale metabolic model of Kosmotoga arenicorallina S304. It holds 6 reactions and 4 genes.
The model file names no subsystems; reactions are grouped by the subsystem or pathway that their identifiers have in BiGG, VMH, KEGG or MetaCyc, so a group may be only a fragment of its pathway.

1. Acetylornithine deacetylase, EC 3.5.1.14, 3.5.1.16
   N2-Acetyl-L-ornithine + H2O → Acetate + L Ornithine  (cytosol)
   Genes: WP_068348659.1

2. Ornithine carbamoyltransferase, EC 2.1.3.3
   Carbamoyl phosphate + L Ornithine ⇌ L-Citrulline + H+ + Phosphate  (cytosol)
   Genes: WP_068348510.1

3. Imidazolonepropionase, EC 3.5.2, 3.5.2.7
   H2O + 4-Imidazolone-5-propanoate → N-Formimidoyl-L-glutamate  (cytosol)
   Genes: WP_068346871.1

4. 5 deoxyribos 5 ylhomocysteinase, EC 4.4.1.21
   H2O + S-Ribosyl-L-homocysteine → L-Homocysteine + D-Ribose  (cytosol)

5. O succinylhomoserine lyase  methanethiol, EC 4.2.99.9
   O-Succinyl-L-homoserine + Methanethiol → H+ + L-Methionine + Succinate  (cytosol)

6. Tryptophanase  L cysteine, EC 4.4.1.1, 4.4.1.28, 4.4.1.8
   L-Cysteine + H2O → H+ + Hydrogen sulfide + Ammonium + Pyruvate  (cytosol)
   Genes: WP_068348300.1